Dimethylallyl diphosphate biosynthesis in Celeribacter marinus

Class: Isoprenoid biosynthesis. Proteins placed by automatic annotation (unreviewed entries).

Sub-pathway: dimethylallyl diphosphate from (2E)-4-hydroxy-3-methylbutenyl diphosphate
Step 1 of 1: 4-hydroxy-3-methylbut-2-enyl diphosphate reductase (EC 1.17.7.4). Genes: ispH (IMCC12053_1531, A0A0P0AA33)
  isopentenyl diphosphate + 2 oxidized [2Fe-2S]-[ferredoxin] + H2O = (2E)-4-hydroxy-3-methylbut-2-enyl diphosphate + 2 reduced [2Fe-2S]-[ferredoxin] + 2 H(+) [RHEA:24488]
  dimethylallyl diphosphate + 2 oxidized [2Fe-2S]-[ferredoxin] + H2O = (2E)-4-hydroxy-3-methylbut-2-enyl diphosphate + 2 reduced [2Fe-2S]-[ferredoxin] + 2 H(+) [RHEA:24825]
